A KEGG organism pathway
Organism: Vibrio astriarenae (Prokaryotes > Bacteria > other Gammaproteobacteria > Vibrio)
Projected from a reference pathway through KEGG orthologs, so not all of it need apply to this organism.

## Reactions
2-Hydroxy-2,4-pentadienoate => 4-Hydroxy-2-oxopentanoate. 2-Hydroxy-2,4-pentadienoate + H2O <=> 4-Hydroxy-2-oxopentanoate (R02601, EC 4.2.1.80). Catalysed by 2-keto-4-pentenoate hydratase: GT360_05260.
Phenylpyruvate <=> L-Phenylalanine. L-Phenylalanine + 2-Oxoglutarate <=> Phenylpyruvate + L-Glutamate (R00694, EC 2.6.1.1, 2.6.1.57, 2.6.1.9). Catalysed by aspartate aminotransferase: GT360_19210; histidinol-phosphate aminotransferase: GT360_09340; aromatic-amino-acid transaminase: GT360_08760.
D-Phenylalanine <=> Phenylpyruvate. D-Phenylalanine + 2-Oxoglutarate <=> Phenylpyruvate + D-Glutamate (R01582, EC 2.6.1.21). Catalysed by D-alanine transaminase: GT360_06055.
2-Phenylacetamide => Phenylacetic acid. 2-Phenylacetamide + H2O <=> Phenylacetic acid + Ammonia (R02540, EC 3.5.1.4). Catalysed by amidase: GT360_06935.
L-Phenylalanine => N-Acetyl-L-phenylalanine. Acetyl-CoA + L-Phenylalanine <=> CoA + N-Acetyl-L-phenylalanine (R00693, EC 2.3.1.53). Catalysed by L-phenylalanine/L-methionine N-acetyltransferase: GT360_03340.
L-Phenylalanine => 2-Phenylacetamide. L-Phenylalanine + Oxygen <=> 2-Phenylacetamide + CO2 (R00698, EC 1.11.1.21). Catalysed by catalase-peroxidase: katG (GT360_16655).

Name of this pathway: Phenylalanine metabolism - Vibrio astriarenae
KEGG pathway vas00360
Class: Metabolism > Amino acid metabolism
